A KEGG organism pathway
Organism: Corynebacterium guangdongense (Prokaryotes > Bacteria > Actinomycetota > Corynebacterium)
Projected from a reference pathway through KEGG orthologs, so not all of it need apply to this organism.

## Reactions
* L-Glutamate => L-Glutamyl 5-phosphate. ATP + L-Glutamate <=> ADP + L-Glutamyl 5-phosphate (R00239, EC 2.7.2.11). Catalysed by glutamate 5-kinase: proB (CGUA_10195).
* L-Glutamyl 5-phosphate => L-Glutamate 5-semialdehyde. L-Glutamate 5-semialdehyde + Orthophosphate + NADP+ <=> L-Glutamyl 5-phosphate + NADPH + H+ (R03313, EC 1.2.1.41). Catalysed by glutamate-5-semialdehyde dehydrogenase: proA (CGUA_10180).

Name of this pathway: Carbapenem biosynthesis - Corynebacterium guangdongense
KEGG pathway cgf00332
Class: Metabolism > Biosynthesis of other secondary metabolites

Carbapenems are broad-spectrum beta-lactam antibiotics, which are often considered as the antibiotics of last resort. A naturally occurring carbapenem, thienamycin, was first discovered in Streptomyces cattleya. This diagram shows how a simple carbapenem, carbapenem-3-carboxylate, is synthesized from malonyl-CoA and pyrroline-5-carboxylate. For structurally complex carbapenems, such as thienamycin, olivanic acid, epi-thienamycin and carbapenems of the OA-6129 group, uncertainty remains about the mechanism and timing for the inversion of the C-5 carbapenam bridgehead, the desaturation of the C-2/C-3 bond and the attachment of the C-2 and C-6 side chains.
